Atrazine degradation - Mycolicibacterium aubagnense
KEGG pathway maub00791
Organism: Mycolicibacterium aubagnense (Prokaryotes > Bacteria > Actinomycetota > Mycolicibacterium)
The steps and any description are KEGG's general ones. This genome's genes are matched to them by orthology.
Only part of this genome's gene assignments is listed here.
Class: Metabolism > Xenobiotics biodegradation and metabolism

[Reactions]
  Urea => CO2. Urea + H2O <=> CO2 + 2 Ammonia (R00131, EC 3.5.1.5). Catalysed by urease subunit alpha: ureC (MAUB_07150); urease subunit beta: ureB (MAUB_07160); urease subunit gamma: ureA (MAUB_07170).
  Urea => Urea-1-carboxylate. ATP + Urea + HCO3- <=> ADP + Orthophosphate + Urea-1-carboxylate (R00774, EC 6.3.4.6). Catalysed by urea/guanidine carboxylase: MAUB_10610.
  Urea-1-carboxylate => CO2. Urea-1-carboxylate + H2O <=> 2 CO2 + 2 Ammonia (R00005, EC 3.5.1.54). Catalysed by allophanate hydrolase: atzF (MAUB_10600).
  Urea => HCO3-. Urea + 2 H2O <=> HCO3- + 2 Ammonia (R13420, EC 3.5.1.5). Catalysed by urease subunit alpha: ureC; urease subunit beta: ureB; urease subunit gamma: ureA.
  Biuret => Urea-1-carboxylate. Biuret + H2O <=> Urea-1-carboxylate + Ammonia (R05563, EC 3.5.1.84). Catalysed by biuret amidohydrolase: MAUB_11550.
  ATP + Guanidine + HCO3- <=> ADP + Orthophosphate + Carboxyguanidine (R13626, EC 6.3.4.26). Catalysed by urea/guanidine carboxylase: MAUB_10610.
  Carboxyguanidine + H2O <=> Urea-1-carboxylate + Ammonia (R13628, EC 3.5.1.140). Catalysed by carboxyguanidine deiminase: MAUB_10630; carboxyguanidine deiminase: MAUB_10620.
